UDP-alpha-D-glucuronate biosynthesis in Psilopogon haemacephalus

Class: Nucleotide-sugar biosynthesis. Proteins placed by automatic annotation (unreviewed entries).

Sub-pathway: UDP-alpha-D-glucuronate from UDP-alpha-D-glucose
Step 1 of 1: UDP-glucose 6-dehydrogenase (EC 1.1.1.22). Genes: Ugdh (PSIHAE_R11272, A0A7K9BLT1)
  UDP-alpha-D-glucose + 2 NAD(+) + H2O = UDP-alpha-D-glucuronate + 2 NADH + 3 H(+) [RHEA:23596]
